Organism: Aegilops tauschii
Source: MapMan bin assignment (PLAZA 5.0)

Genes assigned to this bin (1):
- AET5Gv20874100

MapMan bin: Protein biosynthesis > translation elongation > eEF2 mRNA-translocation factor activity > regulatory eEF2 diphthamide-modification > diphthamide biosynthesis chaperone (DPH3)
Identifier: 17.5.2.2.3
Parent bin: Protein biosynthesis > translation elongation > eEF2 mRNA-translocation factor activity > regulatory eEF2 diphthamide-modification
